# Protein homeostasis > ubiquitin-proteasome system > membrane-associated protein degradation > ER-associated protein degradation (ERAD) > HRD1 E3 ubiquitin ligase complex > substrate recruitment component OS9

Organism: Schrenkiella parvula
Source: MapMan bin assignment (PLAZA 5.0)

Genes assigned to this bin (1):
- Sp4g15930

Identifier: 19.2.4.2.1.4
Parent bin: Protein homeostasis > ubiquitin-proteasome system > membrane-associated protein degradation > ER-associated protein degradation (ERAD) > HRD1 E3 ubiquitin ligase complex
